Gluconeogenesis in Spiroplasma corruscae

Class: Carbohydrate biosynthesis. Proteins placed by automatic annotation (unreviewed entries).

Member: glucose-6-phosphate isomerase (EC 5.3.1.9). Genes: pgi (SCORR_v1c02170, A0A222ENA8)
  alpha-D-glucose 6-phosphate = beta-D-fructose 6-phosphate [RHEA:11816]
Member: triose-phosphate isomerase (EC 5.3.1.1). Genes: tpiA (SCORR_v1c08860, A0A222EQ44)
  D-glyceraldehyde 3-phosphate = dihydroxyacetone phosphate [RHEA:18585]
